Pentose phosphate pathway in Marinobacter nanhaiticus D15 8W
Subsystem of EMBL GEMs Marinobacter nanhaiticus D15 8W, a genome-scale metabolic model of Marinobacter nanhaiticus D15 8W. It holds 11 reactions and 10 genes.
The model file names no subsystems; reactions are grouped by the subsystem or pathway that their identifiers have in BiGG, VMH, KEGG or MetaCyc, so a group may be only a fragment of its pathway.

reaction | equation | compartment | EC | gene rule | PMID
G6PDH2r: Glucose 6-phosphate dehydrogenase | D-Glucose 6-phosphate + NADP+ <=> 6-phospho-D-glucono-1,5-lactone + H+ + NADPH | cytosol | 1.1.1.49 | WP_004581880.1 | -
PGL: 6-phosphogluconolactonase | 6-phospho-D-glucono-1,5-lactone + H2O => 6-Phospho-D-gluconate + H+ | cytosol | 3.1.1.31 | WP_004581881.1 | -
EDD: 6-phosphogluconate dehydratase | 6-Phospho-D-gluconate => 2-Dehydro-3-deoxy-D-gluconate 6-phosphate + H2O | cytosol | 4.2.1.12 | WP_004581885.1 | -
EDA: 2-dehydro-3-deoxy-phosphogluconate aldolase | 2-Dehydro-3-deoxy-D-gluconate 6-phosphate => Glyceraldehyde 3-phosphate + Pyruvate | cytosol | 4.1.2.55 | WP_004581882.1 | -
TALA: Transaldolase | Glyceraldehyde 3-phosphate + Sedoheptulose 7-phosphate <=> D-Erythrose 4-phosphate + D-Fructose 6-phosphate | cytosol | 2.2.1.2 | WP_004580540.1 or WP_004581803.1 | -
TKT2: Transketolase | D-Erythrose 4-phosphate + D-Xylulose 5-phosphate <=> D-Fructose 6-phosphate + Glyceraldehyde 3-phosphate | cytosol | 2.2.1.1 | WP_004580690.1 | -
TKT1: Transketolase | Alpha-D-Ribose 5-phosphate + D-Xylulose 5-phosphate <=> Glyceraldehyde 3-phosphate + Sedoheptulose 7-phosphate | cytosol | 2.2.1.1 | WP_004580690.1 | -
G6PI: Glucose 6 phosphate isomerase | D-Glucose 6-phosphate <=> Beta D glucose 6 phosphate | cytosol | 5.3.1.9 | WP_004578862.1 | -
G6PBDH: Beta-D-Glucose-6-phosphate NADP+ 1-oxoreductase | NADP+ + Beta D glucose 6 phosphate => 6-phospho-D-glucono-1,5-lactone + H+ + NADPH | cytosol | 1.1.1.49 | WP_004581880.1 | -
RPI: Ribose-5-phosphate isomerase | Alpha-D-Ribose 5-phosphate <=> D-Ribulose 5-phosphate | cytosol | 5.3.1.6 | WP_004580126.1 | -
RPE: Ribulose 5-phosphate 3-epimerase | D-Ribulose 5-phosphate <=> D-Xylulose 5-phosphate | cytosol | 5.1.3.1 | WP_004580004.1 | -